Pathway: Terpenoid backbone biosynthesis - Ostrinia nubilalis (European corn borer)
KEGG pathway onu00900
Organism: Ostrinia nubilalis (European corn borer) (Eukaryotes > Animals > Insects > Lepidoptera)
Projected from a reference pathway through KEGG orthologs, so not all of it need apply to this organism.
Class: Metabolism > Metabolism of terpenoids and polyketides

[C5 isoprenoid biosynthesis, mevalonate pathway (module M00095, complete in this genome)]
1) Acetyl-CoA <=> Acetoacetyl-CoA. 2 Acetyl-CoA <=> CoA + Acetoacetyl-CoA (R00238, EC 2.3.1.9). Catalysed by acetyl-CoA C-acetyltransferase: Acat1 (135076266).
2) Acetoacetyl-CoA + Acetyl-CoA => (S)-3-Hydroxy-3-methylglutaryl-CoA. (S)-3-Hydroxy-3-methylglutaryl-CoA + CoA <=> Acetyl-CoA + H2O + Acetoacetyl-CoA (R01978, EC 2.3.3.10). Catalysed by hydroxymethylglutaryl-CoA synthase: Hmg-s (135080065).
3) (S)-3-Hydroxy-3-methylglutaryl-CoA => (R)-Mevalonate. (R)-Mevalonate + CoA + 2 NADP+ <=> (S)-3-Hydroxy-3-methylglutaryl-CoA + 2 NADPH + 2 H+ (R02082, EC 1.1.1.34). Catalysed by hydroxymethylglutaryl-CoA reductase (NADPH): Hmgcr (135084887).
4) (R)-Mevalonate => (R)-5-Phosphomevalonate. ATP + (R)-Mevalonate <=> ADP + (R)-5-Phosphomevalonate (R02245, EC 2.7.1.36). Catalysed by mevalonate kinase: Mk (135082071).
5) (R)-5-Phosphomevalonate => (R)-5-Diphosphomevalonate. ATP + (R)-5-Phosphomevalonate <=> ADP + (R)-5-Diphosphomevalonate (R03245, EC 2.7.4.2). Catalysed by phosphomevalonate kinase: Mpk (135079117).
6) (R)-5-Diphosphomevalonate => Isopentenyl diphosphate. ATP + (R)-5-Diphosphomevalonate <=> ADP + Orthophosphate + Isopentenyl diphosphate + CO2 (R01121, EC 4.1.1.33). Catalysed by diphosphomevalonate decarboxylase: Mvd (135078767).
7) Isopentenyl diphosphate <=> Dimethylallyl diphosphate (R01123, EC 5.3.3.2). Catalysed by isopentenyl-diphosphate Delta-isomerase: Idi (135080554).

[C10-C20 isoprenoid biosynthesis, non-plant eukaryotes (module M00367, complete in this genome)]
1) Dimethylallyl diphosphate + Isopentenyl diphosphate => Geranyl diphosphate. Dimethylallyl diphosphate + Isopentenyl diphosphate <=> Diphosphate + Geranyl diphosphate (R01658, EC 2.5.1.1). Catalysed by farnesyl diphosphate synthase: 135079958, 135079961, 135079962, 135079964; geranylgeranyl diphosphate synthase, type III: qm (135073755).
2) Geranyl diphosphate + Isopentenyl diphosphate => trans,trans-Farnesyl diphosphate. Geranyl diphosphate + Isopentenyl diphosphate <=> Diphosphate + trans,trans-Farnesyl diphosphate (R02003, EC 2.5.1.10). Catalysed by farnesyl diphosphate synthase: 135079958, 135079961, 135079962, 135079964; geranylgeranyl diphosphate synthase, type III: qm.
3) trans,trans-Farnesyl diphosphate + Isopentenyl diphosphate => Geranylgeranyl diphosphate. trans,trans-Farnesyl diphosphate + Isopentenyl diphosphate <=> Diphosphate + Geranylgeranyl diphosphate (R02061, EC 2.5.1.29). Catalysed by geranylgeranyl diphosphate synthase, type III: qm.

[Further reactions]
* trans,trans-Farnesyl diphosphate => ditrans,polycis-Polyprenyl diphosphate. trans,trans-Farnesyl diphosphate + n Isopentenyl diphosphate <=> ditrans,polycis-Polyprenyl diphosphate + n Diphosphate (R05556, EC 2.5.1.87). Catalysed by ditrans,polycis-polyprenyl diphosphate synthase: Dhdds (135073367).
* (2E,6E)-Farnesol <=> 2-trans,6-trans-Farnesal. (2E,6E)-Farnesol + NADP+ <=> 2-trans,6-trans-Farnesal + NADPH + H+ (R03264, EC 1.1.1.216). Catalysed by NADP+-dependent farnesol dehydrogenase: 135082365.
* trans,trans-Farnesyl diphosphate => all-trans-Decaprenyl diphosphate. trans,trans-Farnesyl diphosphate + 7 Isopentenyl diphosphate <=> all-trans-Decaprenyl diphosphate + 7 Diphosphate (R09249, EC 2.5.1.91). Catalysed by decaprenyl-diphosphate synthase subunit 1: qless (135073949); decaprenyl-diphosphate synthase subunit 2: Pdss2 (135071254), 135080342, 135080344, 135084967.
* trans,trans-Farnesyl diphosphate => S-Farnesyl protein. trans,trans-Farnesyl diphosphate + Protein-cysteine <=> S-Farnesyl protein + Diphosphate (R09844, EC 2.5.1.58). Catalysed by protein farnesyltransferase subunit beta: Fntb (135080581); protein farnesyltransferase/geranylgeranyltransferase type-1 subunit alpha: Fnta (135076211).
* S-Farnesyl protein => Protein C-terminal S-farnesyl-L-cysteine. S-Farnesyl protein + H2O <=> Protein C-terminal S-farnesyl-L-cysteine + Peptide (R09845, EC 3.4.24.84). Catalysed by STE24 endopeptidase: 135076253; intramembrane prenyl-peptidase: Sras (135080383).
* Protein C-terminal S-farnesyl-L-cysteine => Protein C-terminal S-farnesyl-L-cysteine methyl ester. S-Adenosyl-L-methionine + Protein C-terminal S-farnesyl-L-cysteine <=> S-Adenosyl-L-homocysteine + Protein C-terminal S-farnesyl-L-cysteine methyl ester (R04496, EC 2.1.1.100). Catalysed by protein-S-isoprenylcysteine O-methyltransferase: ste14 (135075627).

[Modules complete in this genome]
* C10-C20 isoprenoid biosynthesis, non-plant eukaryotes (M00367)
* C5 isoprenoid biosynthesis, mevalonate pathway (M00095)
